One subsystem of EMBL GEMs Dictyoglomus turgidum DSM 6724, a genome-scale metabolic model of Dictyoglomus turgidum DSM 6724: 6 reactions and 4 genes.
The model file names no subsystems; reactions are grouped by the subsystem or pathway that their identifiers have in BiGG, VMH, KEGG or MetaCyc, so a group may be only a fragment of its pathway.

- Acetate + ATP ⇌ Acetyl phosphate + ADP in the cytosol. Acetate kinase (EC 2.7.2.15), encoded by YP_002352833.1.
- Acetate + ATP + CoA → Acetyl-CoA + AMP + Diphosphate in the cytosol. Acetyl-CoA synthetase (EC 6.2.1.1), encoded by YP_002352005.1.
- Acetol + H+ + NADPH → (S)-Propane-1,2-diol + NADP+ in the cytosol. Aldose reductase (acetol), no gene assigned.
- L-Lactate ⇌ D-Lactate in the cytosol. Lactate racemase (EC 5.1.2.1), encoded by YP_002352398.1.
- Acetaldehyde + H+ + NADH → Ethanol + NAD+ in the cytosol. Alcohol dehydrogenase  reverse rxn  acetaldehyde   ethanol (EC 1.1.1.71), encoded by YP_002352532.1.
- Ethanol + NAD+ ⇌ Acetaldehyde + H+ + NADH in the cytosol. Alcohol dehydrogenase (ethanol) (EC 1.1.1.71), encoded by YP_002352532.1.

Genes: YP_002352833.1, YP_002352005.1, YP_002352532.1, YP_002352398.1

Subsystem: Pyruvate metabolism